Organism: Dentipellis fragilis. Proteins placed by automatic annotation (unreviewed entries).

Sub-pathway: N(2)-acetyl-L-ornithine from L-glutamate
Step 1 of 4: amino-acid N-acetyltransferase (EC 2.3.1.1). Genes: EVG20_g2078 (A0A4Y9ZA77)
  L-glutamate + acetyl-CoA = N-acetyl-L-glutamate + CoA + H(+) [RHEA:24292]
Step 1 of 4: amino-acid N-acetyltransferase (EC 2.3.1.1); glutamate N-acetyltransferase (EC 2.3.1.35). Genes: EVG20_g1733 (A0A4Y9Z8S9)
  L-glutamate + acetyl-CoA = N-acetyl-L-glutamate + CoA + H(+) [RHEA:24292]
  N(2)-acetyl-L-ornithine + L-glutamate = N-acetyl-L-glutamate + L-ornithine [RHEA:15349]

Not placed at a step:
Other members. Genes: EVG20_g9147 (A0A4Y9Y091), EVG20_g547 (A0A4Y9ZE82)

Pathway: L-arginine biosynthesis (amino-acid biosynthesis) in Dentipellis fragilis.
